Organism: Cardamine hirsuta
Source: MapMan bin assignment (PLAZA 5.0)

Genes assigned to this bin (1):
- CARHR028060

MapMan bin: RNA biosynthesis > RNA polymerase II-dependent transcription > transcription initiation > SNAP snRNA transcription factor complex > component SNAPC3/SRD2
Identifier: 15.3.3.7.2
Parent bin: RNA biosynthesis > RNA polymerase II-dependent transcription > transcription initiation > SNAP snRNA transcription factor complex
